Menaquinone biosynthesis in Ferrimonas balearica DSM 9799

Class: Quinol/quinone metabolism. Proteins placed by automatic annotation (unreviewed entries).

Sub-pathway: menaquinol from 1,4-dihydroxy-2-naphthoate
Step 1 of 2: 1,4-dihydroxy-2-naphthoate polyprenyltransferase (EC 2.5.1.74). Genes: menA (Fbal_0999, E1SU61)
  an all-trans-polyprenyl diphosphate + 1,4-dihydroxy-2-naphthoate + H(+) = a 2-demethylmenaquinol + CO2 + diphosphate [RHEA:26478]
Step 2 of 2: demethylmenaquinone methyltransferase (EC 2.1.1.163); 2-methoxy-6-polyprenyl-1,4-benzoquinol methylase (EC 2.1.1.201). Genes: ubiE (Fbal_3547, E1SNT7)
  a 2-demethylmenaquinol + S-adenosyl-L-methionine = a menaquinol + S-adenosyl-L-homocysteine + H(+) [RHEA:42640]
  a 2-methoxy-6-(all-trans-polyprenyl)benzene-1,4-diol + S-adenosyl-L-methionine = a 5-methoxy-2-methyl-3-(all-trans-polyprenyl)benzene-1,4-diol + S-adenosyl-L-homocysteine + H(+) [RHEA:28286]

Not placed at a step:
Member: o-succinylbenzoate synthase (EC 4.2.1.113). Genes: menC (Fbal_0042, E1SVA2)
  (1R,6R)-6-hydroxy-2-succinyl-cyclohexa-2,4-diene-1-carboxylate = 2-succinylbenzoate + H2O [RHEA:10196]
Member: isochorismate synthase (EC 5.4.4.2). Genes: menF (Fbal_0045, E1SVA5)
  chorismate = isochorismate [RHEA:18985]
Member: 2-succinyl-5-enolpyruvyl-6-hydroxy-3-cyclohexene-1-carboxylic-acid synthase (EC 2.2.1.9). Genes: menD (Fbal_0044, E1SVA4)
  isochorismate + 2-oxoglutarate + H(+) = 5-enolpyruvoyl-6-hydroxy-2-succinyl-cyclohex-3-ene-1-carboxylate + CO2 [RHEA:25593]
Member: 2-succinyl-6-hydroxy-2,4-cyclohexadiene-1-carboxylate synthase (EC 4.2.99.20). Genes: menH (Fbal_0043, E1SVA3)
  5-enolpyruvoyl-6-hydroxy-2-succinyl-cyclohex-3-ene-1-carboxylate = (1R,6R)-6-hydroxy-2-succinyl-cyclohexa-2,4-diene-1-carboxylate + pyruvate [RHEA:25597]
Member: 1,4-dihydroxy-2-naphthoyl-CoA synthase (EC 4.1.3.36). Genes: menB (Fbal_0700, E1SRU2)
  2-succinylbenzoyl-CoA + H(+) = 1,4-dihydroxy-2-naphthoyl-CoA + H2O [RHEA:26562]
